Glycerophospholipid metabolism - Candidatus Desulfovibrio trichonymphae
KEGG pathway dtr00564
Organism: Candidatus Desulfovibrio trichonymphae (Prokaryotes > Bacteria > Thermodesulfobacteriota > Desulfovibrio)
Genes are placed on KEGG's reference pathway by orthology. The organism may not use every step.
Class: Metabolism > Lipid metabolism

Phosphatidylethanolamine (PE) biosynthesis, PA => PS => PE (module M00093, complete in this genome):
(1) Phosphatidate => CDP-diacylglycerol. CTP + Phosphatidate <=> Diphosphate + CDP-diacylglycerol (R01799, EC 2.7.7.41). Catalysed by phosphatidate cytidylyltransferase: cdsA (RSDT_1077).
(2) CDP-diacylglycerol => Phosphatidylserine. CDP-diacylglycerol + L-Serine <=> CMP + Phosphatidylserine (R01800, EC 2.7.8.8). Catalysed by CDP-diacylglycerol---serine O-phosphatidyltransferase: pssA (RSDT_0759).
(3) Phosphatidylserine => Phosphatidylethanolamine. Phosphatidylserine <=> Phosphatidylethanolamine + CO2 (R02055, EC 4.1.1.65). Catalysed by phosphatidylserine decarboxylase: psd (RSDT_0758).

Further reactions:
* sn-Glycerol 3-phosphate <=> Glycerone phosphate. sn-Glycerol 3-phosphate + NAD+ <=> Glycerone phosphate + NADH + H+ (R00842, EC 1.1.1.94). Catalysed by glycerol-3-phosphate dehydrogenase (NAD(P)+): gpsA (RSDT_0683).
* 1-Acyl-sn-glycerol 3-phosphate => Phosphatidate. Phosphatidate + CoA <=> 1-Acyl-sn-glycerol 3-phosphate + Acyl-CoA (R02241, EC 2.3.1.51). Catalysed by 1-acyl-sn-glycerol-3-phosphate acyltransferase: plsC (RSDT_0508).
* sn-Glycerol 3-phosphate <=> Glycerone phosphate. sn-Glycerol 3-phosphate + NADP+ <=> Glycerone phosphate + NADPH + H+ (R00844, EC 1.1.1.94). Catalysed by glycerol-3-phosphate dehydrogenase (NAD(P)+): gpsA.
* sn-Glycerol 3-phosphate => 1-Acyl-sn-glycerol 3-phosphate. Acyl phosphate + sn-Glycerol 3-phosphate <=> 1-Acyl-sn-glycerol 3-phosphate + Orthophosphate (R12241, EC 2.3.1.275). Catalysed by acyl phosphate:glycerol-3-phosphate acyltransferase: plsY (RSDT_0713).
* CDP-diacylglycerol => Phosphatidylglycerophosphate. CDP-diacylglycerol + sn-Glycerol 3-phosphate <=> CMP + Phosphatidylglycerophosphate (R01801, EC 2.7.8.5). Catalysed by CDP-diacylglycerol---glycerol-3-phosphate 3-phosphatidyltransferase: pgsA (RSDT_0332).
* Phosphatidylglycerophosphate => Phosphatidylglycerol. Phosphatidylglycerophosphate + H2O <=> Phosphatidylglycerol + Orthophosphate (R02029, EC 3.1.3.27). Catalysed by phosphatidylglycerophosphatase A: pgpA (RSDT_1003).
* Phosphatidylglycerol => Cardiolipin. 2 Phosphatidylglycerol <=> Cardiolipin + Glycerol (R07390, EC 2.7.8.-). Catalysed by cardiolipin synthase A/B: cls (RSDT_0795).

Modules complete in this genome:
* Phosphatidylethanolamine (PE) biosynthesis, PA => PS => PE (M00093)
